Organism: Carpinus fangiana
Source: MapMan bin assignment (PLAZA 5.0)

Genes assigned to this bin (3):
- Cfa008511
- Cfa008744
- Cfa025536

MapMan bin: RNA processing > pre-mRNA splicing > U2-type-intron-specific major spliceosome > U5 small nuclear ribonucleoprotein particle (snRNP) > protein factor (U5-15kDa/YLS8)
Identifier: 16.2.1.4.1
Parent bin: RNA processing > pre-mRNA splicing > U2-type-intron-specific major spliceosome > U5 small nuclear ribonucleoprotein particle (snRNP)
